DTTP biosynthesis in Pedobacter psychrophilus

Class: Pyrimidine metabolism. Proteins placed by automatic annotation (unreviewed entries).

Member: thymidylate synthase (EC 2.1.1.45). Genes: thyA (A5893_15700, A0A179DCI0)
  dUMP + (6R)-5,10-methylene-5,6,7,8-tetrahydrofolate = 7,8-dihydrofolate + dTMP [RHEA:12104]
